IMP biosynthesis via de novo pathway in Lentimicrobium saccharophilum

Class: Purine metabolism. Proteins placed by automatic annotation (unreviewed entries).

Sub-pathway: IMP from 5-formamido-1-(5-phospho-D-ribosyl)imidazole-4-carboxamide
Step 1 of 1: IMP cyclohydrolase (EC 3.5.4.10); phosphoribosylaminoimidazolecarboxamide formyltransferase (EC 2.1.2.3). Genes: purH (TBC1_112080, A0A0S7C0A8)
  IMP + H2O = 5-formamido-1-(5-phospho-D-ribosyl)imidazole-4-carboxamide [RHEA:18445]
  (6R)-10-formyltetrahydrofolate + 5-amino-1-(5-phospho-beta-D-ribosyl)imidazole-4-carboxamide = 5-formamido-1-(5-phospho-D-ribosyl)imidazole-4-carboxamide + (6S)-5,6,7,8-tetrahydrofolate [RHEA:22192]

Sub-pathway: N(1)-(5-phospho-D-ribosyl)glycinamide from 5-phospho-alpha-D-ribose 1-diphosphate
Step 2 of 2: phosphoribosylamine--glycine ligase (EC 6.3.4.13). Genes: purD (TBC1_11995, A0A0S7BWQ9)
  5-phospho-beta-D-ribosylamine + glycine + ATP = N(1)-(5-phospho-beta-D-ribosyl)glycinamide + ADP + phosphate + H(+) [RHEA:17453]

Sub-pathway: N(2)-formyl-N(1)-(5-phospho-D-ribosyl)glycinamide from N(1)-(5-phospho-D-ribosyl)glycinamide (10-formyl THF route)
Step 1 of 1: phosphoribosylglycinamide formyltransferase 1 (EC 2.1.2.2). Genes: purN (TBC1_112247, A0A0S7C3S2)
  N(1)-(5-phospho-beta-D-ribosyl)glycinamide + (6R)-10-formyltetrahydrofolate = N(2)-formyl-N(1)-(5-phospho-beta-D-ribosyl)glycinamide + (6S)-5,6,7,8-tetrahydrofolate + H(+) [RHEA:15053]

Sub-pathway: 5-amino-1-(5-phospho-D-ribosyl)imidazole from N(2)-formyl-N(1)-(5-phospho-D-ribosyl)glycinamide
Step 1 of 2: phosphoribosylformylglycinamidine synthase (EC 6.3.5.3). Genes: purL (TBC1_11641, A0A0S7BXJ3)
  N(2)-formyl-N(1)-(5-phospho-beta-D-ribosyl)glycinamide + L-glutamine + ATP + H2O = 2-formamido-N(1)-(5-O-phospho-beta-D-ribosyl)acetamidine + L-glutamate + ADP + phosphate + H(+) [RHEA:17129]
Step 2 of 2: phosphoribosylformylglycinamidine cyclo-ligase (EC 6.3.3.1). Genes: TBC1_12639 (A0A0S7BV10)
  2-formamido-N(1)-(5-O-phospho-beta-D-ribosyl)acetamidine + ATP = 5-amino-1-(5-phospho-beta-D-ribosyl)imidazole + ADP + phosphate + H(+) [RHEA:23032]

Sub-pathway: 5-amino-1-(5-phospho-D-ribosyl)imidazole-4-carboxylate from 5-amino-1-(5-phospho-D-ribosyl)imidazole (N5-CAIR route)
Step 2 of 2: 5-(carboxyamino)imidazole ribonucleotide mutase (EC 5.4.99.18). Genes: purE (TBC1_12899, A0A0S7C2J1)
  5-carboxyamino-1-(5-phospho-D-ribosyl)imidazole + H(+) = 5-amino-1-(5-phospho-D-ribosyl)imidazole-4-carboxylate [RHEA:13193]

Sub-pathway: 5-amino-1-(5-phospho-D-ribosyl)imidazole-4-carboxamide from 5-amino-1-(5-phospho-D-ribosyl)imidazole-4-carboxylate
Step 1 of 2: phosphoribosylaminoimidazolesuccinocarboxamide synthase (EC 6.3.2.6). Genes: purC (TBC1_12922, A0A0S7C4L6)
  5-amino-1-(5-phospho-D-ribosyl)imidazole-4-carboxylate + L-aspartate + ATP = (2S)-2-[5-amino-1-(5-phospho-beta-D-ribosyl)imidazole-4-carboxamido]succinate + ADP + phosphate + 2 H(+) [RHEA:22628]
Step 2 of 2: adenylosuccinate lyase (EC 4.3.2.2). Genes: TBC1_111236 (A0A0S7C178)
  N(6)-(1,2-dicarboxyethyl)-AMP = fumarate + AMP [RHEA:16853]
  (2S)-2-[5-amino-1-(5-phospho-beta-D-ribosyl)imidazole-4-carboxamido]succinate = 5-amino-1-(5-phospho-beta-D-ribosyl)imidazole-4-carboxamide + fumarate [RHEA:23920]
